MapMan bin: Lipid metabolism > fatty acid biosynthesis > endoplasmic reticulum-localized fatty acid elongase (FAE) system > fatty acid elongation complex > 3-hydroxyacyl-CoA dehydratase (HCD)
Species: Vaccinium macrocarpon
Database: MapMan bin assignment (PLAZA 5.0)
Identifier: 5.1.6.1.2
Parent bin: Lipid metabolism > fatty acid biosynthesis > endoplasmic reticulum-localized fatty acid elongase (FAE) system > fatty acid elongation complex

Genes assigned to this bin (1):
- vmacro18559
